N-glycan metabolism in Macaca mulatta
Subsystem of 9544 (GEMsforTrophicLevels), a genome-scale metabolic model of Macaca mulatta. It holds 95 reactions and 66 genes.

reaction | equation | compartment | EC | gene rule | PMID
HMR_7256: Dolichyl-Diphosphate Phosphohydrolase | dolichyl-diphosphate + H2O => dolichyl-phosphate + H+ + Pi | cytosol | 3.6.1.43 | DOLPP1 | -
HMR_7264 | dolichyl-phosphate + UDP-N-acetylglucosamine => N-acetyl-D-glucosaminyldiphosphodolichol + UMP | cytosol | 2.7.8.15 | DPAGT1 | -
HMR_7265 | N-acetyl-D-glucosaminyldiphosphodolichol + UDP-N-acetylglucosamine => H+ + N,N-chitobiosyldiphosphodolichol + UDP | cytosol | 2.4.1.141 | ALG13 | -
HMR_7266 | GDP-mannose + N,N-chitobiosyldiphosphodolichol => beta-D-mannosyldiacetylchitobiosyldiphosphodolichol + GDP + H+ | cytosol | 2.4.1.142 | ALG1 | -
HMR_7267 | beta-D-mannosyldiacetylchitobiosyldiphosphodolichol + GDP-mannose => alpha-D-mannosyl-beta-D-mannosyl-diacetylchitobiosyldiphosphodolichol + GDP + H+ | cytosol | 2.4.1.132 | ALG2 | -
HMR_7268 | alpha-D-mannosyl-beta-D-mannosyl-diacetylchitobiosyldiphosphodolichol + GDP-mannose => G00005 + GDP + H+ | cytosol | 2.4.1.257 | ALG2 | -
HMR_7269 | G00005 + GDP-mannose => G10526 + GDP + H+ | cytosol | 2.4.1.131 | ALG11 | -
HMR_7270 | G10526 + GDP-mannose => G00006 + GDP + H+ | cytosol | 2.4.1.131 | ALG11 | -
HMR_7271 | dolichyl-phosphate + GDP-mannose => dolichyl-phosphate-D-mannose + GDP | cytosol | 2.4.1.83 | (DPM1 and DPM2) or ALG12 | -
UDPDOLPT_L: UDPglucose:Dolichyl-Phosphate Beta-D-Glucosyltransferase (Liver) | dolichyl-phosphate + UDP-glucose => UDP + dolichyl-D-glucosyl-phosphate | cytosol | 2.4.1.117 | ALG5 | 8280060
DOLGLCP_Lter: Dolichyl Beta-D-Glucosyl Phosphate Flippase (Liver) | dolichyl-D-glucosyl-phosphate [cytosol] => dolichyl-D-glucosyl-phosphate [endoplasmic reticulum] | several | - | - | 12137737
HMR_7279 | dolichyl-D-glucosyl-phosphate + G00007 => dolichyl-phosphate + G10598 + H+ | endoplasmic reticulum | 2.4.1.267 | ALG6 | -
HMR_7261 | dolichyl-phosphate + H2O => dolichol + Pi | endoplasmic reticulum | 2.4.1.256 | ALG10 | -
DOLICHOL_Uter: Dolichol Diffusion, Human (Uterus) | dolichol [endoplasmic reticulum] <=> dolichol [cytosol] | several | 3.6.1.43 | - | -
HMR_7263 | CTP + dolichol => CDP + dolichyl-phosphate + H+ | cytosol | 2.7.1.108 | DOLK | -
HMR_7278: UDPglucose:Dolichyl-Phosphate Beta-D-Glucosyltransferase | dolichyl-phosphate + UDP-glucose => dolichyl-D-glucosyl-phosphate + UDP | endoplasmic reticulum | 2.4.1.117 | ALG5 | -
HMR_7280 | dolichyl-D-glucosyl-phosphate + G10598 => dolichyl-phosphate + G10599 + H+ | endoplasmic reticulum | 2.4.1.265 | ALG8 | -
HMR_7281 | dolichyl-D-glucosyl-phosphate + G10599 => (Glc)3 (GlcNAc)2 (Man)9 (PP-Dol)1 + dolichyl-phosphate + H+ | endoplasmic reticulum | 2.4.1.256 | ALG10 or ALG8 | -
HMR_7285 | (Glc)3 (GlcNAc)2 (Man)9 (PP-Dol)1 + [protein]-L-asparagine => (alpha-D-Glucosyl)3-(alpha-D-mannosyl)8-beta-D-mannosyl-diacetylchitobiosyl-L-asparagine (protein) + dolichyl-diphosphate + H+ | endoplasmic reticulum | 2.4.99.18 | (DAD1 and RPN2 and RPN1 and STT3A) or (DAD1 and TUSC3 and STT3B and RPN2 and RPN1) | -
HMR_7286 | (alpha-D-Glucosyl)3-(alpha-D-mannosyl)8-beta-D-mannosyl-diacetylchitobiosyl-L-asparagine (protein) + H2O => (alpha-D-Glucosyl)2-(alpha-D-mannosyl)8-beta-D-mannosyl-diacetylchitobiosyl-L-asparagine (protein) + glucose | endoplasmic reticulum | 3.2.1.106 | MOGS | -
HMR_7287 | (alpha-D-Glucosyl)2-(alpha-D-mannosyl)8-beta-D-mannosyl-diacetylchitobiosyl-L-asparagine (protein) + H2O => (alpha-D-Glucosyl)-(alpha-D-mannosyl)8-beta-D-mannosyl-diacetylchitobiosyl-L-asparagine (protein) + glucose | endoplasmic reticulum | 3.2.1.84 | GANAB | -
HMR_7288 | (alpha-D-Glucosyl)-(alpha-D-mannosyl)8-beta-D-mannosyl-diacetylchitobiosyl-L-asparagine (protein) + H2O => glucosyl-(alpha-D-mannosyl)7-beta-D-mannosyl-diacetylchitobiosyl-L-asparagine, isoform C (protein) + mannose | endoplasmic reticulum | - | - | -
HMR_7291 | glucosyl-(alpha-D-mannosyl)7-beta-D-mannosyl-diacetylchitobiosyl-L-asparagine, isoform C (protein) + H2O => glucosyl-(alpha-D-mannosyl)6-beta-D-mannosyl-diacetylchitobiosyl-L-asparagine (protein) + mannose | endoplasmic reticulum | 3.2.1.113 | MAN1C1 or MAN1B1 or MAN1A1 or MAN1A2 | -
HMR_7289 | (alpha-D-Glucosyl)-(alpha-D-mannosyl)8-beta-D-mannosyl-diacetylchitobiosyl-L-asparagine (protein) + H2O => glucosyl-(alpha-D-mannosyl)7-beta-D-mannosyl-diacetylchitobiosyl-L-asparagine, isoform B (protein) + mannose | endoplasmic reticulum | 3.2.1.113 | MAN1C1 or MAN1B1 or MAN1A1 or MAN1A2 | -
HMR_7292 | glucosyl-(alpha-D-mannosyl)7-beta-D-mannosyl-diacetylchitobiosyl-L-asparagine, isoform B (protein) + H2O => glucosyl-(alpha-D-mannosyl)6-beta-D-mannosyl-diacetylchitobiosyl-L-asparagine (protein) + mannose | endoplasmic reticulum | - | - | -
HMR_7290 | (alpha-D-Glucosyl)-(alpha-D-mannosyl)8-beta-D-mannosyl-diacetylchitobiosyl-L-asparagine (protein) + H2O => (alpha-D-mannosyl)8-beta-D-mannosyl-diacetylchitobiosyl-L-asparagine (protein) + glucose | endoplasmic reticulum | - | - | -
HMR_7293 | (alpha-D-mannosyl)8-beta-D-mannosyl-diacetylchitobiosyl-L-asparagine (protein) + H2O => (alpha-D-mannosyl)7-beta-D-mannosyl-diacetylchitobiosyl-L-asparagine, isoform B (protein) + mannose | endoplasmic reticulum | 3.2.1.113 | MAN1C1 or MAN1B1 or MAN1A1 or MAN1A2 | -
HMR_8691 | dolichyl-diphosphate + H2O => dolichyl-phosphate + H+ + Pi | endoplasmic reticulum | - | DOLPP1 | -
HMR_8692 | dolichyl-D-glucosyl-phosphate + H2O => dolichyl-phosphate + glucose + H+ | endoplasmic reticulum | - | - | -
HMR_7274 | dolichyl-phosphate-D-mannose + G00006 => dolichyl-phosphate + G10595 + H+ | endoplasmic reticulum | 2.4.1.258 | ALG3 | -
HMR_7275 | dolichyl-phosphate-D-mannose + G10595 => dolichyl-phosphate + G10596 + H+ | endoplasmic reticulum | 2.4.1.259 | (DPM1 and DPM2) or ALG9 | -
HMR_7276 | dolichyl-phosphate-D-mannose + G10596 => dolichyl-phosphate + G10597 + H+ | endoplasmic reticulum | 2.4.1.260 | ALG12 or ALG3 | -
HMR_7277 | dolichyl-phosphate-D-mannose + G10597 => dolichyl-phosphate + G00007 + H+ | endoplasmic reticulum | 2.4.1.261 | ALG9 | -
HMR_7301 | (alpha-D-Glucosyl)3-(alpha-D-mannosyl)8-beta-D-mannosyl-diacetylchitobiosyl-L-asparagine (protein) + 4 H2O => (alpha-D-mannosyl)7-beta-D-mannosyl-diacetylchitobiosyl-L-asparagine, isoform A (protein) + 3 glucose + mannose | Golgi apparatus | - | - | -
HMR_7310 | (alpha-D-mannosyl)7-beta-D-mannosyl-diacetylchitobiosyl-L-asparagine, isoform A (protein) + H2O => (alpha-D-mannosyl)6-beta-D-mannosyl-diacetylchitobiosyl-L-asparagine (protein) (A) + mannose | Golgi apparatus | 3.2.1.113 | MAN1C1 or MAN1B1 or MAN1A1 or MAN1A2 | -
HMR_7315 | (alpha-D-mannosyl)6-beta-D-mannosyl-diacetylchitobiosyl-L-asparagine (protein) (A) + H2O => (alpha-D-mannosyl)5-beta-D-mannosyl-diacetylchitobiosyl-L-asparagine (protein) (C) + mannose | Golgi apparatus | 3.2.1.113 | MAN1C1 or MAN1B1 or MAN1A1 or MAN1A2 | -
HMR_7320 | (alpha-D-mannosyl)5-beta-D-mannosyl-diacetylchitobiosyl-L-asparagine (protein) (C) + H2O => (alpha-D-mannosyl)4-beta-D-mannosyl-diacetylchitobiosyl-L-asparagine (protein) + mannose | Golgi apparatus | 3.2.1.113 | MAN1C1 or MAN1B1 or MAN1A1 or MAN1A2 | -
HMR_7323 | (alpha-D-mannosyl)4-beta-D-mannosyl-diacetylchitobiosyl-L-asparagine (protein) + UDP-N-acetylglucosamine => H+ + nm4masn + UDP | Golgi apparatus | 2.4.1.101 | MGAT1 | -
HMR_7324 | 2 H2O + nm4masn => 2 mannose + nm2masn | Golgi apparatus | 3.2.1.114 | MAN2A1 or MAN2A2 | -
HMR_7325 | nm2masn + UDP-N-acetylglucosamine => H+ + n2m2masn + UDP | Golgi apparatus | 2.4.1.143 | MGAT2 | -
HMR_7326 | n2m2masn + UDP-N-acetylglucosamine => H+ + n2m2nmasn + UDP | Golgi apparatus | 2.4.1.144 | MGAT3 | -
HMR_7327 | n2m2masn + UDP-N-acetylglucosamine => G00020 + H+ + UDP | Golgi apparatus | 2.4.1.145 | MGAT4B or MGAT4A or MGAT4C | -
HMR_7328: HMR 7328 | G00020 + UDP-N-acetylglucosamine => G00021 + H+ + UDP | Golgi apparatus | 2.4.1.155 | MGAT5 | -
HMR_7329: Alpha-1, 6-Mannosyl-Glycoprotein 4-Beta-N-Acetylglucosaminyltransferase | G00021 + UDP-N-acetylglucosamine => G00022 + H+ + UDP | Golgi apparatus | 2.4.1.201 | MGAT4C | 10570912
HMR_7332 | GDP-L-fucose + n2m2masn => fn2m2masn + GDP + H+ | Golgi apparatus | 2.4.1.68 | FUT8 | -
HMR_7333 | fn2m2masn + 2 UDP-galactose => 2 H+ + l2fn2m2masn + 2 UDP | Golgi apparatus | 2.4.1.38 | B4GALT5 or B4GALT2 or B4GALT3 or B4GALT1 | -
HMR_7334 | 2 CMP-N-acetylneuraminate + l2fn2m2masn => 2 CMP + 2 H+ + PA6 | Golgi apparatus | 2.4.99.1 | ST6GAL2 or ST6GAL1 | -
HMR_8693 | n2m2masn + UDP-N-acetylglucosamine => H+ + n3m2masn + UDP | Golgi apparatus | 2.4.1.145 | MGAT4B or MGAT4A or MGAT4C | -
HMR_8694 | n3m2masn + UDP-N-acetylglucosamine => H+ + n4m2masn + UDP | Golgi apparatus | 2.4.1.155 | MGAT5 | -
HMR_8695 | n4m2masn + UDP-N-acetylglucosamine => H+ + n5m2masn + UDP | Golgi apparatus | - | - | -
HMR_7313 | (alpha-D-mannosyl)7-beta-D-mannosyl-diacetylchitobiosyl-L-asparagine, isoform A (protein) + H2O => (alpha-D-mannosyl)6-beta-D-mannosyl-diacetylchitobiosyl-L-asparagine (protein) (C) + mannose | Golgi apparatus | 3.2.1.113 | MAN1C1 or MAN1B1 or MAN1A1 or MAN1A2 | -
HMR_7319 | (alpha-D-mannosyl)6-beta-D-mannosyl-diacetylchitobiosyl-L-asparagine (protein) (C) + H2O => (alpha-D-mannosyl)5-beta-D-mannosyl-diacetylchitobiosyl-L-asparagine (protein) (C) + mannose | Golgi apparatus | 3.2.1.113 | MAN1C1 or MAN1B1 or MAN1A1 or MAN1A2 | -
HMR_7302 | (alpha-D-Glucosyl)2-(alpha-D-mannosyl)8-beta-D-mannosyl-diacetylchitobiosyl-L-asparagine (protein) + 3 H2O => (alpha-D-mannosyl)7-beta-D-mannosyl-diacetylchitobiosyl-L-asparagine, isoform A (protein) + 2 glucose + mannose | Golgi apparatus | - | - | -
HMR_7303 | (alpha-D-Glucosyl)-(alpha-D-mannosyl)8-beta-D-mannosyl-diacetylchitobiosyl-L-asparagine (protein) + 2 H2O => (alpha-D-mannosyl)7-beta-D-mannosyl-diacetylchitobiosyl-L-asparagine, isoform A (protein) + glucose + mannose | Golgi apparatus | - | - | -
HMR_7304 | glucosyl-(alpha-D-mannosyl)7-beta-D-mannosyl-diacetylchitobiosyl-L-asparagine, isoform C (protein) + 2 H2O => (alpha-D-mannosyl)6-beta-D-mannosyl-diacetylchitobiosyl-L-asparagine (protein) (C) + glucose + mannose | Golgi apparatus | - | - | -
HMR_7305 | glucosyl-(alpha-D-mannosyl)7-beta-D-mannosyl-diacetylchitobiosyl-L-asparagine, isoform B (protein) + 2 H2O => (alpha-D-mannosyl)6-beta-D-mannosyl-diacetylchitobiosyl-L-asparagine (protein) (B2) + glucose + mannose | Golgi apparatus | - | - | -
HMR_7317 | (alpha-D-mannosyl)6-beta-D-mannosyl-diacetylchitobiosyl-L-asparagine (protein) (B2) + H2O => (alpha-D-mannosyl)5-beta-D-mannosyl-diacetylchitobiosyl-L-asparagine (protein) (B1) + mannose | Golgi apparatus | 3.2.1.113 | MAN1C1 or MAN1B1 or MAN1A1 or MAN1A2 | -
HMR_7321 | (alpha-D-mannosyl)5-beta-D-mannosyl-diacetylchitobiosyl-L-asparagine (protein) (B1) + H2O => (alpha-D-mannosyl)4-beta-D-mannosyl-diacetylchitobiosyl-L-asparagine (protein) + mannose | Golgi apparatus | 3.2.1.113 | MAN1C1 or MAN1B1 or MAN1A1 or MAN1A2 | -
HMR_7318 | (alpha-D-mannosyl)6-beta-D-mannosyl-diacetylchitobiosyl-L-asparagine (protein) (B2) + H2O => (alpha-D-mannosyl)5-beta-D-mannosyl-diacetylchitobiosyl-L-asparagine (protein) (B2) + mannose | Golgi apparatus | 3.2.1.113 | MAN1C1 or MAN1B1 or MAN1A1 or MAN1A2 | -
HMR_7322 | (alpha-D-mannosyl)5-beta-D-mannosyl-diacetylchitobiosyl-L-asparagine (protein) (B2) + H2O => (alpha-D-mannosyl)4-beta-D-mannosyl-diacetylchitobiosyl-L-asparagine (protein) + mannose | Golgi apparatus | 3.2.1.113 | MAN1C1 or MAN1B1 or MAN1A1 or MAN1A2 | -
HMR_7306 | glucosyl-(alpha-D-mannosyl)6-beta-D-mannosyl-diacetylchitobiosyl-L-asparagine (protein) + 2 H2O => (alpha-D-mannosyl)5-beta-D-mannosyl-diacetylchitobiosyl-L-asparagine (protein) (B1) + glucose + mannose | Golgi apparatus | - | - | -
HMR_7308 | (alpha-D-mannosyl)8-beta-D-mannosyl-diacetylchitobiosyl-L-asparagine (protein) + H2O => (alpha-D-mannosyl)7-beta-D-mannosyl-diacetylchitobiosyl-L-asparagine, isoform A (protein) + mannose | Golgi apparatus | 3.2.1.113 | MAN1C1 or MAN1B1 or MAN1A1 or MAN1A2 | -
HMR_7309 | (alpha-D-mannosyl)8-beta-D-mannosyl-diacetylchitobiosyl-L-asparagine (protein) + H2O => (alpha-D-mannosyl)7-beta-D-mannosyl-diacetylchitobiosyl-L-asparagine, isoform C (protein) + mannose | Golgi apparatus | 3.2.1.113 | MAN1C1 or MAN1B1 or MAN1A1 or MAN1A2 | -
HMR_7314 | (alpha-D-mannosyl)7-beta-D-mannosyl-diacetylchitobiosyl-L-asparagine, isoform C (protein) + H2O => (alpha-D-mannosyl)6-beta-D-mannosyl-diacetylchitobiosyl-L-asparagine (protein) (C) + mannose | Golgi apparatus | 3.2.1.113 | MAN1C1 or MAN1B1 or MAN1A1 or MAN1A2 | -
HMR_7311 | (alpha-D-mannosyl)7-beta-D-mannosyl-diacetylchitobiosyl-L-asparagine, isoform B (protein) + H2O => (alpha-D-mannosyl)6-beta-D-mannosyl-diacetylchitobiosyl-L-asparagine (protein) (B1) + mannose | Golgi apparatus | 3.2.1.113 | MAN1C1 or MAN1B1 or MAN1A1 or MAN1A2 | -
HMR_7316 | (alpha-D-mannosyl)6-beta-D-mannosyl-diacetylchitobiosyl-L-asparagine (protein) (B1) + H2O => (alpha-D-mannosyl)5-beta-D-mannosyl-diacetylchitobiosyl-L-asparagine (protein) (B1) + mannose | Golgi apparatus | 3.2.1.113 | MAN1C1 or MAN1B1 or MAN1A1 or MAN1A2 | -
HMR_7312 | (alpha-D-mannosyl)7-beta-D-mannosyl-diacetylchitobiosyl-L-asparagine, isoform B (protein) + H2O => (alpha-D-mannosyl)6-beta-D-mannosyl-diacetylchitobiosyl-L-asparagine (protein) (B2) + mannose | Golgi apparatus | 3.2.1.113 | MAN1C1 or MAN1B1 or MAN1A1 or MAN1A2 | -
HMR_7580 | H2O + PA6 => 6-deoxy-L-galactose + de-Fuc form of PA6 | extracellular | 3.2.1.51 | FUCA1 or FUCA2 | -
HMR_7582 | H2O + PA6 => 6-deoxy-L-galactose + de-Fuc form of PA6 | lysosome | 3.2.1.51 | FUCA1 or FUCA2 | -
HMR_7574 | de-Fuc form of PA6 + H2O => [protein]-L-asparagine + de-Fuc form of PA6 (wo peptide linkage) | lysosome | 3.5.1.26 | AGA | -
HMR_7575 | de-Fuc form of PA6 (wo peptide linkage) + H2O => de-Fuc, GlcNAc removed PA6 (wo peptide linkage) + N-acetylglucosamine | lysosome | 3.2.1.96 | ENGASE | -
HMR_7576 | de-Fuc, GlcNAc removed PA6 (wo peptide linkage) + 2 H2O => l2n2m2mn + 2 N-acetylneuraminate | lysosome | 3.4.16.5, 3.2.1.18, 3.2.1.23 | NEU2 or CTSA or NEU3 or NEU4 or GLB1 or NEU1 | -
HMR_7577 | 2 H2O + l2n2m2mn => 2 galactose + n2m2mn | lysosome | 3.1.6.4, 3.2.1.18, 3.2.1.23, 3.4.16.5 | CTSA and ENSMMUG00000012430 and GLB1 and NEU1 | -
HMR_7578 | 2 H2O + n2m2mn => (alpha-D-mannosyl)2-beta-D-mannosyl-N-acetylglucosamine + 2 N-acetylglucosamine | lysosome | 3.2.1.52 | HEXD or HEXB or HEXA | -
HMR_7428 | (alpha-D-mannosyl)2-beta-D-mannosyl-N-acetylglucosamine + 2 H2O => beta-1,4-mannose-N-acetylglucosamine + 2 mannose | lysosome | 3.2.1.24 | MAN2B2 or MAN2C1 or ENSMMUG00000016863 | -
HMR_7429 | beta-1,4-mannose-N-acetylglucosamine + H2O => mannose + N-acetylglucosamine | lysosome | 3.2.1.25 | MANBA | -
HMR_7585 | H2O + n2m2nmasn => [protein]-L-asparagine + n2m2nm | lysosome | 3.5.1.26 | AGA | -
HMR_7586 | H2O + n2m2nm => n2m2nmn + N-acetylglucosamine | lysosome | - | ENGASE | -
HMR_7587 | 3 H2O + n2m2nmn => (alpha-D-mannosyl)2-beta-D-mannosyl-N-acetylglucosamine + 3 N-acetylglucosamine | lysosome | 3.2.1.52 | HEXD or HEXB or HEXA | -
A_MANASE: Alpha-Mannosidase | 2 H2O + (alpha-D-mannosyl)2-beta-D-mannosyl-N-acetylglucosamine => 2 mannose + beta-1,4-mannose-N-acetylglucosamine | cytosol | 3.2.1.24 | MAN2C1 | -
ENGASE: Endo-Beta-N-Acetylglucosaminidase | H2O + de-Fuc form of PA6 (wo peptide linkage) => N-acetylglucosamine + de-Fuc, GlcNAc removed PA6 (wo peptide linkage) | cytosol | 3.2.1.96 | ENGASE | 12114544
SIAASE: Sialidase | 2 H2O + de-Fuc, GlcNAc removed PA6 (wo peptide linkage) => 2 N-acetylneuraminate + l2n2m2mn | cytosol | 3.2.1.18 | NEU2 or NEU4 | 10191093
ENGASE2: Endo-Beta-N-Acetylglucosaminidase | H2O + n2m2nm => N-acetylglucosamine + n2m2nmn | cytosol | 3.2.1.96 | ENGASE | 12114544
ENMAN1g: Endomannosidase (Glc1Man-Producing), Golgi Apparatus | (alpha-D-Glucosyl)-(alpha-D-mannosyl)8-beta-D-mannosyl-diacetylchitobiosyl-L-asparagine (protein) + H2O => (alpha-D-mannosyl)7-beta-D-mannosyl-diacetylchitobiosyl-L-asparagine, isoform A (protein) + Glucose-1,3-Mannose Oligosaccharide | Golgi apparatus | - | - | 11007802, 12770767
ENMAN2g: Endomannosidase (Glc2Man-Producing), Golgi Apparatus | (alpha-D-Glucosyl)2-(alpha-D-mannosyl)8-beta-D-mannosyl-diacetylchitobiosyl-L-asparagine (protein) + H2O => (alpha-D-mannosyl)7-beta-D-mannosyl-diacetylchitobiosyl-L-asparagine, isoform A (protein) + (2)[Glucose-1,3]-Mannose Oligosaccharide | Golgi apparatus | 3.2.1.96 | - | 11007802, 12770767
ENMAN3g: Endomannosidase (Glc3Man-Producing), Golgi Apparatus | (alpha-D-Glucosyl)3-(alpha-D-mannosyl)8-beta-D-mannosyl-diacetylchitobiosyl-L-asparagine (protein) + H2O => (alpha-D-mannosyl)7-beta-D-mannosyl-diacetylchitobiosyl-L-asparagine, isoform A (protein) + Glucose-1,2-(2)[Glucose-1,3]-Mannose Oligosaccharide | Golgi apparatus | 3.2.1.96 | - | 11007802, 12770767
ENMAN4g: Endomannosidase (M6Masnc-Producing), Golgi Apparatus | glucosyl-(alpha-D-mannosyl)7-beta-D-mannosyl-diacetylchitobiosyl-L-asparagine, isoform C (protein) + H2O => (alpha-D-mannosyl)6-beta-D-mannosyl-diacetylchitobiosyl-L-asparagine (protein) (C) + Glucose-1,3-Mannose Oligosaccharide | Golgi apparatus | 3.2.1.96 | - | 11007802
ENMAN5g: Endomannosidase (M6Masnb2-Producing), Golgi Apparatus | glucosyl-(alpha-D-mannosyl)7-beta-D-mannosyl-diacetylchitobiosyl-L-asparagine, isoform B (protein) + H2O => (alpha-D-mannosyl)6-beta-D-mannosyl-diacetylchitobiosyl-L-asparagine (protein) (B2) + Glucose-1,3-Mannose Oligosaccharide | Golgi apparatus | 3.2.1.96 | - | -
ENMAN6g: Endomannosidase (M5Masnb1-Producing), Golgi Apparatus | glucosyl-(alpha-D-mannosyl)6-beta-D-mannosyl-diacetylchitobiosyl-L-asparagine (protein) + H2O => (alpha-D-mannosyl)5-beta-D-mannosyl-diacetylchitobiosyl-L-asparagine (protein) (B1) + Glucose-1,3-Mannose Oligosaccharide | Golgi apparatus | 3.2.1.96 | - | -
HMR_1532: (2E, 6E)-Farnesyl Diphosphate Synthase | PPi + trans,trans,cis-geranyl-geranyl-pp <=> dimethylallyl-PP + farnesyl-PP | cytosol | 2.5.1.10 | GGPS1 or ENSMMUG00000019570 or FDPS | 9741684, 9054372
FT: Farnesyltranstransferase (Trans, Trans, Cis-Geranylgeranyl Diphosphate-Generating) | farnesyl-PP + isopentenyl-pPP => PPi + trans,trans,cis-geranyl-geranyl-pp | cytosol | 6.3.2.17 | - | -
HMR_7254 | 16 isopentenyl-pPP + trans,trans,cis-geranyl-geranyl-pp => dehydrodolichol-diphosphate + 16 PPi | cytosol | 2.5.1.87 | DHDDS | -
HMR_7258 | dehydrodolichol-diphosphate + H2O => dehydrodolichol-phosphate + H+ + Pi | cytosol | - | - | -
HMR_7259 | dehydrodolichol-phosphate + H2O => dehydrodolichol + Pi | cytosol | - | - | -
HMR_7260 | dehydrodolichol + H+ + NADPH => dolichol + NADP+ | cytosol | - | - | -

Genes: GGPS1, ENSMMUG00000019570, FDPS, DHDDS, DOLPP1, ALG10, DOLK, DPAGT1, ALG13, ALG1, ALG2, ALG11, DPM1, DPM2, ALG12, ALG3, ALG9, ALG5, ALG6, ALG8, DAD1, RPN2, RPN1, STT3A, TUSC3, STT3B, MOGS, GANAB, MAN1C1, MAN1B1, MAN1A1, MAN1A2, MGAT1, MAN2A1, MAN2A2, MGAT2, MGAT3, MGAT4B, MGAT4A, MGAT4C, MGAT5, FUT8, B4GALT5, B4GALT2, B4GALT3, B4GALT1, ST6GAL2, ST6GAL1, MAN2B2, MAN2C1, ENSMMUG00000016863, MANBA, AGA, ENGASE, NEU2, CTSA, NEU3, NEU4, GLB1, NEU1, ENSMMUG00000012430, HEXD, HEXB, HEXA, FUCA1, FUCA2